RNA processing > pre-mRNA splicing > U2-type-intron-specific major spliceosome > U1 small nuclear ribonucleoprotein particle (snRNP) > accessory protein activities > pre-mRNA splicing factor (RBM25)
Punica granatum, MapMan bin assignment (PLAZA 5.0)

Identifier: 16.2.1.1.5.1
Parent bin: RNA processing > pre-mRNA splicing > U2-type-intron-specific major spliceosome > U1 small nuclear ribonucleoprotein particle (snRNP) > accessory protein activities

Genes assigned to this bin (1):
- PGR102G2017
